Organism: Salinihabitans flavidus. Proteins placed by automatic annotation (unreviewed entries).

Sub-pathway: L-tryptophan from chorismate
Step 1 of 5: anthranilate synthase (EC 4.1.3.27). Genes: trpE (SAMN04490248_12737, A0A1H8VBM8)
  chorismate + L-glutamine = anthranilate + pyruvate + L-glutamate + H(+) [RHEA:21732]
Step 2 of 5: anthranilate phosphoribosyltransferase (EC 2.4.2.18). Genes: trpD (SAMN04490248_11723, A0A1H8TXJ1)
  N-(5-phospho-beta-D-ribosyl)anthranilate + diphosphate = 5-phospho-alpha-D-ribose 1-diphosphate + anthranilate [RHEA:11768]
Step 3 of 5: phosphoribosylanthranilate isomerase (EC 5.3.1.24). Genes: trpF (SAMN04490248_10997, A0A1H8RRG3)
  N-(5-phospho-beta-D-ribosyl)anthranilate = 1-(2-carboxyphenylamino)-1-deoxy-D-ribulose 5-phosphate [RHEA:21540]
Step 4 of 5: indole-3-glycerol-phosphate synthase (EC 4.1.1.48). Genes: trpC (SAMN04490248_11725, A0A1H8TW05)
  1-(2-carboxyphenylamino)-1-deoxy-D-ribulose 5-phosphate + H(+) = (1S,2R)-1-C-(indol-3-yl)glycerol 3-phosphate + CO2 + H2O [RHEA:23476]
Step 5 of 5: tryptophan synthase (EC 4.2.1.20). Genes: trpB (SAMN04490248_10996, A0A1H8RRD2), trpA (SAMN04490248_11712, A0A1H8TVP4)
  (1S,2R)-1-C-(indol-3-yl)glycerol 3-phosphate + L-serine = D-glyceraldehyde 3-phosphate + L-tryptophan + H2O [RHEA:10532]

Pathway: L-tryptophan biosynthesis (amino-acid biosynthesis) in Salinihabitans flavidus.
